Organism: Spirodela polyrhiza
Source: MapMan bin assignment (MapMan store resource 545)

Genes assigned to this bin (17):
spipo3g0021400, spipo2g0059300, spipo23g0035000, spipo1g0117800, spipo24g0014500, spipo11g0040700, spipo7g0042800, spipo17g0030600, spipo14g0020000, spipo3g0097600, spipo3g0094700, spipo1g0053300, spipo11g0047700, spipo2g0070200, spipo2g0002300, spipo16g0021400, spipo1g0063900

MapMan bin: Protein modification > phosphorylation > CAMK protein kinase superfamily > protein kinase (CDPK)
Identifier: 18.4.5.4
Parent bin: Protein modification > phosphorylation > CAMK protein kinase superfamily
